Limonene and pinene degradation in Pantoea vagans (strain C9-1)
Subsystem of Path2Models BMID000000141043, a genome-scale metabolic model of Pantoea vagans (strain C9-1). It holds 3 reactions and 3 genes.
The model assigns no subsystems; reactions are grouped by the KEGG pathway of their KEGG reaction, so a group may be only a fragment of its pathway. Arrows are two-way because the pipeline did not curate directions.

- H2O + perillyl aldehyde + NAD(+) <=> 2 H(+) + NADH(2-) + perillate in the intracellular. Aldehyde:NAD+ oxidoreductase (EC 1.2.1.3), encoded by Pvag_1020.
- 3-Hydroxy-2,6-dimethyl-5-methylene-heptanoyl-CoA <=> trans-2-Methyl-5-isopropylhexa-2,5-dienoyl-CoA + H2O in the intracellular. trans-2-Methyl-5-isopropylhexa-2,5-dienoyl-CoA hydro-lyase (EC 4.2.1.17), encoded by Pvag_2148 or Pvag_3442.
- 3-Hydroxy-2,6-dimethyl-5-methylene-heptanoyl-CoA <=> cis-2-Methyl-5-isopropylhexa-2,5-dienoyl-CoA + H2O in the intracellular. cis-2-Methyl-5-isopropylhexa-2,5-dienoyl-CoA hydro-lyase (EC 4.2.1.17), encoded by Pvag_2148 or Pvag_3442.

Genes: Pvag_1020, Pvag_2148, Pvag_3442